UMP biosynthesis via de novo pathway in Streptococcus anginosus subsp. whileyi CCUG 39159

Class: Pyrimidine metabolism. Proteins placed by automatic annotation (unreviewed entries).

Sub-pathway: (S)-dihydroorotate from bicarbonate
Step 1 of 3: carbamoyl-phosphate synthase (glutamine-hydrolyzing) (EC 6.3.5.5); glutaminase (EC 3.5.1.2). Genes: carA (HMPREF1043_0745, I0SEV9)
  hydrogencarbonate + L-glutamine + 2 ATP + H2O = carbamoyl phosphate + L-glutamate + 2 ADP + phosphate + 2 H(+) [RHEA:18633]
  L-glutamine + H2O = L-glutamate + NH4(+) [RHEA:15889]
Step 1 of 3: carbamoyl-phosphate synthase (glutamine-hydrolyzing) (EC 6.3.5.5); carbamoyl-phosphate synthase (ammonia) (EC 6.3.4.16). Genes: carB (HMPREF1043_0746, I0SEX2)
  hydrogencarbonate + L-glutamine + 2 ATP + H2O = carbamoyl phosphate + L-glutamate + 2 ADP + phosphate + 2 H(+) [RHEA:18633]
  hydrogencarbonate + NH4(+) + 2 ATP = carbamoyl phosphate + 2 ADP + phosphate + 2 H(+) [RHEA:18029]
Step 2 of 3: aspartate carbamoyltransferase (EC 2.1.3.2). Genes: pyrB (HMPREF1043_0744, I0SEV6)
  carbamoyl phosphate + L-aspartate = N-carbamoyl-L-aspartate + phosphate + H(+) [RHEA:20013]
Step 3 of 3: dihydroorotase (EC 3.5.2.3). Genes: pyrC (HMPREF1043_2009, I0SJ20)
  (S)-dihydroorotate + H2O = N-carbamoyl-L-aspartate + H(+) [RHEA:24296]

Sub-pathway: orotate from (S)-dihydroorotate (NAD(+) route)
Step 1 of 1: dihydroorotate dehydrogenase (NAD(+)) (EC 1.3.1.14). Genes: pyrD (HMPREF1043_0757, I0SEU5)
  (S)-dihydroorotate + NAD(+) = orotate + NADH + H(+) [RHEA:13513]
  (S)-dihydroorotate + A = orotate + AH2 [RHEA:18073]

Sub-pathway: UMP from orotate
Step 1 of 2: orotate phosphoribosyltransferase (EC 2.4.2.10). Genes: pyrE (HMPREF1043_0762, I0SEV3)
  orotidine 5'-phosphate + diphosphate = orotate + 5-phospho-alpha-D-ribose 1-diphosphate [RHEA:10380]
Step 2 of 2: orotidine-5'-phosphate decarboxylase (EC 4.1.1.23). Genes: pyrF (HMPREF1043_0759, I0SEU1)
  orotidine 5'-phosphate + H(+) = UMP + CO2 [RHEA:11596]

Not placed at a step:
Member: dihydroorotate oxidase (fumarate) (EC 1.3.98.1). Genes: pyrD (HMPREF1043_0344, I0S4Y6)
  (S)-dihydroorotate + fumarate = orotate + succinate [RHEA:30059]
  (S)-dihydroorotate + A = orotate + AH2 [RHEA:18073]
Other members. Genes: pyrK (HMPREF1043_0756, I0SEV4)
